# Vancomycin resistance - Thalassotalea sp. HSM 43
KEGG pathway tht01502
Organism: Thalassotalea sp. HSM 43 (Prokaryotes > Bacteria > other Gammaproteobacteria > Thalassotalea)
The steps and any description are KEGG's general ones. This genome's genes are matched to them by orthology.
Class: Human Diseases > Drug resistance: antimicrobial

Genes
- E2K93_10725: D-alanine--D-alanine ligase [K01921; EC 6.3.2.4]
- alr (E2K93_05335): alanine racemase [K01775; EC 5.1.1.1]
- murF (E2K93_10695): UDP-N-acetylmuramoyl-tripeptide--D-alanyl-D-alanine ligase [K01929; EC 6.3.2.10]
- mraY (E2K93_10700): phospho-N-acetylmuramoyl-pentapeptide-transferase [K01000; EC 2.7.8.13]
- murG (E2K93_10715): undecaprenyldiphospho-muramoylpentapeptide beta-N-acetylglucosaminyltransferase [K02563; EC 2.4.1.227]
